Phosphatidylethanolamine biosynthesis in Cinara cedri

Class: Phospholipid metabolism. Proteins placed by automatic annotation (unreviewed entries).

Sub-pathway: phosphatidylethanolamine from CDP-diacylglycerol
Step 2 of 2: phosphatidylserine decarboxylase (EC 4.1.1.65). Genes: CINCED_3A004668 (A0A5E4NHF9)
  a 1,2-diacyl-sn-glycero-3-phospho-L-serine + H(+) = a 1,2-diacyl-sn-glycero-3-phosphoethanolamine + CO2 [RHEA:20828]

Not placed at a step:
Other members. Genes: CINCED_3A022117 (A0A5E4NCX1), CINCED_3A004668 (A0A5E4NRG0)
